L-cysteine biosynthesis in Paucilactobacillus nenjiangensis

Class: Amino-acid biosynthesis. Proteins placed by automatic annotation (unreviewed entries).

Sub-pathway: L-cysteine from L-serine
Step 1 of 2: serine O-acetyltransferase (EC 2.3.1.30). Genes: cysE (F0161_09835, A0A5P1X613)
  L-serine + acetyl-CoA = O-acetyl-L-serine + CoA [RHEA:24560]
